# beta-Alanine metabolism - Cupriavidus campinensis
KEGG pathway ccam00410
Organism: Cupriavidus campinensis (Prokaryotes > Bacteria > Betaproteobacteria > Cupriavidus)
The steps and any description are KEGG's general ones. This genome's genes are matched to them by orthology.
Class: Metabolism > Metabolism of other amino acids

[Reactions]
  Propanoyl-CoA <=> Propenoyl-CoA. Electron-transferring flavoprotein + Propanoyl-CoA <=> Reduced electron-transferring flavoprotein + Propenoyl-CoA (R04432, EC 1.3.8.1). Catalysed by butyryl-CoA dehydrogenase: M5D45_00645.
  Propenoyl-CoA <=> 3-Hydroxypropionyl-CoA. 3-Hydroxypropionyl-CoA <=> Propenoyl-CoA + H2O (R03045, EC 4.2.1.17). Catalysed by enoyl-CoA hydratase: M5D45_14875.
  3-Oxopropanoate => Acetyl-CoA. 3-Oxopropanoate + CoA + NAD+ <=> Acetyl-CoA + CO2 + NADH + H+ (R00705, EC 1.2.1.18, 1.2.1.27). Catalysed by malonate-semialdehyde dehydrogenase (acetylating) / methylmalonate-semialdehyde dehydrogenase: M5D45_01175, mmsA (M5D45_24860).
  3-Oxopropanoate => Acetyl-CoA. 3-Oxopropanoate + CoA + NADP+ <=> Acetyl-CoA + CO2 + NADPH + H+ (R00706, EC 1.2.1.18). Catalysed by malonate-semialdehyde dehydrogenase (acetylating) / methylmalonate-semialdehyde dehydrogenase: M5D45_01175, mmsA.
  3-Oxopropanoate <=> beta-Alanine. L-Alanine + 3-Oxopropanoate <=> Pyruvate + beta-Alanine (R00907, EC 2.6.1.18). Catalysed by beta-alanine--pyruvate transaminase: M5D45_01170.
  beta-Alanine <=> 3-Oxopropanoate. beta-Alanine + 2-Oxoglutarate <=> 3-Oxopropanoate + L-Glutamate (R00908, EC 2.6.1.19). Catalysed by 4-aminobutyrate aminotransferase: M5D45_22495.
  beta-Alanine => Pantothenate. ATP + (R)-Pantoate + beta-Alanine <=> AMP + Diphosphate + Pantothenate (R02473, EC 6.3.2.1). Catalysed by pantoate--beta-alanine ligase: panC (M5D45_13135).
  L-Aspartate => beta-Alanine. L-Aspartate <=> beta-Alanine + CO2 (R00489, EC 4.1.1.11, 4.1.1.15). Catalysed by aspartate 1-decarboxylase: M5D45_14185; glutamate decarboxylase: M5D45_23760.
  5,6-Dihydrouracil <=> 3-Ureidopropionate. 5,6-Dihydrouracil + H2O <=> 3-Ureidopropionate (R02269, EC 3.5.2.2). Catalysed by dihydropyrimidinase: hydA (M5D45_19900).
  3-Ureidopropionate <=> beta-Alanine. 3-Ureidopropionate + H2O <=> beta-Alanine + CO2 + Ammonia (R00905, EC 3.5.1.6). Catalysed by beta-ureidopropionase / N-carbamoyl-L-amino-acid hydrolase: M5D45_06370, M5D45_06430, M5D45_20060.
  3-Aminopropanal => beta-Alanine. 3-Aminopropanal + NAD+ + H2O <=> beta-Alanine + NADH + H+ (R00904, EC 1.2.1.3). Catalysed by aldehyde dehydrogenase (NAD+): M5D45_03370, M5D45_08400, M5D45_19970, M5D45_21355, M5D45_23300, M5D45_25280, M5D45_28010.
  Spermidine => 1,3-Diaminopropane + 4-Aminobutyraldehyde. Spermidine + Oxygen + H2O <=> 1,3-Diaminopropane + 4-Aminobutyraldehyde + Hydrogen peroxide (R01914, EC 1.5.99.6). Catalysed by spermidine dehydrogenase: M5D45_08285.
  4-Aminobutyraldehyde => 4-Aminobutanoate. 4-Aminobutyraldehyde + NAD+ + H2O <=> 4-Aminobutanoate + NADH + H+ (R02549, EC 1.2.1.3). Catalysed by aldehyde dehydrogenase (NAD+): M5D45_03370, M5D45_08400, M5D45_19970, M5D45_21355, M5D45_23300, M5D45_25280, M5D45_28010.
